176090.4 (emmamglass/ProbioticsAndWomensHealth): Methane metabolism
Organism: Streptococcus sinensis
5 reactions and 5 genes.
The model file names no subsystems; reactions are grouped by the subsystem or pathway that their identifiers have in BiGG, VMH, KEGG or MetaCyc, so a group may be only a fragment of its pathway.
Gene identifiers with a prefix, such as stv:V470_06985, appear to be sequence matches in KEGG and can belong to other species.

1. Fructose-Bisphosphate Aldolase, Putative, EC 4.1.2.13
   Glycerone-phosphate + Glyceraldehyde3-phosphate <=> D-fructose-1,6-bisphosphate  (cytosol)
   Genes: stv:V470_06985

2. Phosphofructokinase, EC 2.7.1.11
   D-fructose-6-phosphate + ATP <=> ADP + H+ + D-fructose-1,6-bisphosphate  (cytosol)
   Genes: stv:V470_05360

3. 5,10-methylenetetrahydromethanopterin:glycine hydroxymethyltransferase, EC 2.1.2.-, 2.1.2.1
   H4MPT + L-Serine <=> 5,10-Methylenetetrahydromethanopterin + H2O + Glycine  (cytosol)
   Genes: sgo:SGO_1151

4. S-FORMYLGLUTATHIONE-HYDROLASE-RXN, EC 3.1.2.12
   S-Formylglutathione + H2O <=> GSH + Formate + H+  (cytosol)
   Genes: pgi:PG_0425

5. (2S)-Lactyl-2-Diphospho-5'-Guanosine:7,8-Didemethyl-8-Hydroxy-5-Deazariboflavin Lactylphosphotransferase, EC 2.7.8.28
   7,8-didemethyl-8-hydroxy-5-deazariboflavin + lactyl-(2)-diphospho-(5')-guanosine => 10-[(2S,3S,4R)-5-{[(1S)-1-carboxylatoethyl phosphonato]oxy}-2,3,4-trihydroxypentyl]-8-hydroxy- 2,4-dioxo-2H,3H,4H,10H-pyrimido[4,5-b]quinolin-3-ide + H+ + GMP  (cytosol)
   Genes: msj:MSSAC_0660